One subsystem of EMBL GEMs Legionella fallonii LLAP 10, a genome-scale metabolic model of Legionella fallonii LLAP 10: 4 reactions and 2 genes.
The model file names no subsystems; reactions are grouped by the subsystem or pathway that their identifiers have in BiGG, VMH, KEGG or MetaCyc, so a group may be only a fragment of its pathway.

reaction | equation | compartment | EC | gene rule | PMID
2-oxoglutarate synthase (rev) | 2-Oxoglutarate + CoA + H+ + Oxidized ferredoxin -> CO2 + Succinyl-CoA + Reduced ferredoxin | cytosol | 1.2.7.3 | - | -
Pyruvate carboxylase | ATP + Bicarbonate + Pyruvate -> ADP + H+ + Oxaloacetate + Phosphate | cytosol | 6.4.1.1 | WP_045094673.1 | -
Pyruvate dehydrogenase (dihydrolipoamide dehydrogenase) reversible | NAD+ + Dihydrolipoamide -> H+ + NADH + Lipoamide | cytosol | 1.8.1.4 | - | -
Oxoglutarate dehydrogenase (lipoamide) | 2-Oxoglutarate + H+ + Lipoamide <-> CO2 + S Succinyldihydrolipoamide | cytosol | 1.2.4.2 | WP_045094688.1 | -

Genes: WP_045094688.1, WP_045094673.1

Subsystem: TCA cycle